A KEGG organism pathway
Organism: Neodiprion lecontei (redheaded pine sawfly) (Eukaryotes > Animals > Insects > Hymenoptera)
Genes are placed on KEGG's reference pathway by orthology. The organism may not use every step.

Reaction sequence 1 (genes listed for only part of it):
1. 4-Hydroxybenzoate + all-trans-Polyprenyl diphosphate => 4-Hydroxy-3-polyprenylbenzoate. all-trans-Polyprenyl diphosphate + 4-Hydroxybenzoate <=> 4-Hydroxy-3-polyprenylbenzoate + Diphosphate (R05000, EC 2.5.1.39). Catalysed by 4-hydroxybenzoate polyprenyltransferase: Coq2 (107226313).
2. 4-Hydroxy-3-polyprenylbenzoate => 3,4-Dihydroxy-5-polyprenylbenzoate. 4-Hydroxy-3-polyprenylbenzoate + 2 Reduced [2Fe-2S] ferredoxin + Oxygen + 2 H+ <=> 3,4-Dihydroxy-5-polyprenylbenzoate + 2 Oxidized [2Fe-2S] ferredoxin + H2O (R08770, EC 1.14.15.45). Catalysed by 4-hydroxy-3-polyprenylbenzoate 5-hydroxylase / 2-methoxy-6-polyprenylphenol 4-hydroxylase: Coq6 (107216898).
3. 3,4-Dihydroxy-5-polyprenylbenzoate => 3-Methoxy-4-hydroxy-5-polyprenylbenzoate. 3,4-Dihydroxy-5-polyprenylbenzoate + S-Adenosyl-L-methionine <=> 3-Methoxy-4-hydroxy-5-polyprenylbenzoate + S-Adenosyl-L-homocysteine (R08771, EC 2.1.1.114). Catalysed by polyprenyldihydroxybenzoate methyltransferase / 3-demethylubiquinol 3-O-methyltransferase: Coq3 (107217665).
4. 3-Methoxy-4-hydroxy-5-polyprenylbenzoate => 2-Polyprenyl-6-methoxyphenol. 3-Methoxy-4-hydroxy-5-polyprenylbenzoate <=> 2-Polyprenyl-6-methoxyphenol + CO2 (R08772, EC 4.1.1.130). Catalysed by 4-hydroxy-3-methoxy-5-polyprenylbenzoate decarboxylase: 107227184.
5. 2-Polyprenyl-6-methoxyphenol => 2-Methoxy-6-all-trans-polyprenyl-1,4-benzoquinol. 2-Polyprenyl-6-methoxyphenol + 2 Reduced [2Fe-2S] ferredoxin + Oxygen + 2 H+ <=> 2-Methoxy-6-all-trans-polyprenyl-1,4-benzoquinol + 2 Oxidized [2Fe-2S] ferredoxin + H2O (R13426, EC 1.14.15.46). Catalysed by 4-hydroxy-3-polyprenylbenzoate 5-hydroxylase / 2-methoxy-6-polyprenylphenol 4-hydroxylase: Coq6.
6. 2-Methoxy-6-all-trans-polyprenyl-1,4-benzoquinol => 5-Methoxy-2-methyl-3-(all-trans-polyprenyl)benzene-1,4-diol. S-Adenosyl-L-methionine + 2-Methoxy-6-all-trans-polyprenyl-1,4-benzoquinol <=> S-Adenosyl-L-homocysteine + 5-Methoxy-2-methyl-3-(all-trans-polyprenyl)benzene-1,4-diol (R09737, EC 2.1.1.201). Catalysed by 2-methoxy-6-polyprenyl-1,4-benzoquinol methylase: Coq5 (107223184).
7. 5-Methoxy-2-methyl-3-(all-trans-polyprenyl)benzene-1,4-diol <=> 2-Polyprenyl-3-methyl-6-methoxy-1,4-benzoquinone. Reaction R13456. No gene is listed for this step.
8. 2-Polyprenyl-3-methyl-6-methoxy-1,4-benzoquinone => 2-Polyprenyl-3-methyl-5-hydroxy-6-methoxy-1,4-benzoquinone. 2-Polyprenyl-3-methyl-6-methoxy-1,4-benzoquinone + NADH + Oxygen <=> 2-Polyprenyl-3-methyl-5-hydroxy-6-methoxy-1,4-benzoquinone + NAD+ + H2O (R13408, EC 1.14.13.253). Catalysed by 3-demethoxyubiquinone 3-hydroxylase (NADH): Coq7 (107224863).
9. 2-Polyprenyl-3-methyl-5-hydroxy-6-methoxy-1,4-benzoquinone <=> Ubiquinone. 2-Polyprenyl-3-methyl-5-hydroxy-6-methoxy-1,4-benzoquinone + S-Adenosyl-L-methionine <=> Ubiquinone + S-Adenosyl-L-homocysteine (R08781, EC 2.1.1.64). Catalysed by polyprenyldihydroxybenzoate methyltransferase / 3-demethylubiquinol 3-O-methyltransferase: Coq3.

Further reactions:
- 5-Methoxy-2-methyl-3-(all-trans-polyprenyl)benzene-1,4-diol => 3-Demethylubiquinol. 5-Methoxy-2-methyl-3-(all-trans-polyprenyl)benzene-1,4-diol + Reduced acceptor + Oxygen <=> 3-Demethylubiquinol + Acceptor + H2O (R12067, EC 1.14.99.60). Catalysed by 3-demethoxyubiquinol 3-hydroxylase: Coq7.
- Vitamin K1 epoxide => Phylloquinone. Phylloquinone + Oxidized dithiothreitol + H2O <=> Vitamin K1 epoxide + Dithiothreitol (R03511, EC 1.17.4.4). Catalysed by vitamin-K-epoxide reductase (warfarin-sensitive): Vkor (107218685).
- Links 2-Polyprenyl-3-methyl-6-methoxy-1,4-benzoquinone and 2-Polyprenyl-3-methyl-5-hydroxy-6-methoxy-1,4-benzoquinone. 2-Polyprenyl-3-methyl-6-methoxy-1,4-benzoquinone + Reduced acceptor + Oxygen <=> 2-Polyprenyl-3-methyl-5-hydroxy-6-methoxy-1,4-benzoquinone + Acceptor + H2O (R08775, EC 1.14.13.-). Catalysed by 3-demethoxyubiquinol 3-hydroxylase: Coq7.
- 2,3-Epoxymenaquinone => Menaquinone. 2,3-Epoxymenaquinone + Dithiothreitol <=> Menaquinone + Oxidized dithiothreitol + H2O (R09992, EC 1.17.4.4). Catalysed by vitamin-K-epoxide reductase (warfarin-sensitive): Vkor.
- L-Tyrosine => 3-(4-Hydroxyphenyl)pyruvate. L-Tyrosine + 2-Oxoglutarate <=> 3-(4-Hydroxyphenyl)pyruvate + L-Glutamate (R00734, EC 2.6.1.5). Catalysed by tyrosine aminotransferase: Tat (107223569).
- 3-(4-Hydroxyphenyl)pyruvate => Homogentisate. 3-(4-Hydroxyphenyl)pyruvate + Oxygen <=> Homogentisate + CO2 (R02521, EC 1.13.11.27). Catalysed by 4-hydroxyphenylpyruvate dioxygenase: Hpd (107227495).
- 4-Coumarate => p-Coumaroyl-CoA. ATP + 4-Coumarate + CoA <=> AMP + Diphosphate + p-Coumaroyl-CoA (R01616, EC 6.2.1.12). Catalysed by 4-coumarate--CoA ligase: 107223319, 107226981, 107216570, 124293986.
- 2-Hexaprenyl-3-methyl-5-hydroxy-6-methoxy-1,4-benzoquinone => Ubiquinone. 2-Hexaprenyl-3-methyl-5-hydroxy-6-methoxy-1,4-benzoquinone + S-Adenosyl-L-methionine <=> Ubiquinone-6 + S-Adenosyl-L-homocysteine (R02175, EC 2.1.1.64). Catalysed by polyprenyldihydroxybenzoate methyltransferase / 3-demethylubiquinol 3-O-methyltransferase: Coq3.
- S-Adenosyl-L-methionine + 3-Demethylubiquinone-9 <=> S-Adenosyl-L-homocysteine + Ubiquinone-9 (R07235, EC 2.1.1.64). Catalysed by polyprenyldihydroxybenzoate methyltransferase / 3-demethylubiquinol 3-O-methyltransferase: Coq3.
- 2-Polyprenyl-6-methoxyphenol + Oxygen <=> 2-Polyprenyl-6-methoxy-1,4-benzoquinone + H2O (R08773, EC 1.14.13.-). Catalysed by 4-hydroxy-3-polyprenylbenzoate 5-hydroxylase / 2-methoxy-6-polyprenylphenol 4-hydroxylase: Coq6.
- 2-Polyprenyl-6-methoxy-1,4-benzoquinone + S-Adenosyl-L-methionine <=> 2-Polyprenyl-3-methyl-6-methoxy-1,4-benzoquinone + S-Adenosyl-L-homocysteine (R08774). Catalysed by 2-methoxy-6-polyprenyl-1,4-benzoquinol methylase: Coq5.

This pathway is Ubiquinone and other terpenoid-quinone biosynthesis - Neodiprion lecontei (redheaded pine sawfly).
KEGG pathway nlo00130
Class: Metabolism > Metabolism of cofactors and vitamins

Modules complete in this genome:
- Ubiquinone biosynthesis, eukaryotes, 4-hydroxybenzoate + polyprenyl-PP => ubiquinone (M00128)
